Ribosome 30S subunit in Baumannia cicadellinicola Hc Homalodisca coagulata

Genome GCF_000013185.1 (Gammaproteobacteria); 21 of 21 orthologous groups present.

- RpsA, Ribosomal protein S1 (COG0539): BCI_RS01255 (WP_011520438.1, 558 aa)
- RpsB, Ribosomal protein S2 (COG0052): BCI_RS02615 (WP_011520690.1, 232 aa)
- RpsC, Ribosomal protein S3 (COG0092): BCI_RS01650 (WP_011520515.1, 233 aa)
- RpsD, Ribosomal protein S4 or related protein (COG0522): BCI_RS01740 (WP_011520533.1, 206 aa)
- RpsE, Ribosomal protein S5 (COG0098): BCI_RS01705 (WP_011520526.1, 167 aa)
- RpsF, Ribosomal protein S6 (COG0360): BCI_RS02845 (WP_011520735.1, 125 aa)
- RpsG, Ribosomal protein S7 (COG0049): BCI_RS02445 (WP_011520661.1, 156 aa)
- RpsH, Ribosomal protein S8 (COG0096): BCI_RS01690 (WP_011520523.1, 132 aa)
- RpsI, Ribosomal protein S9 (COG0103): BCI_RS00160 (WP_011520244.1, 132 aa)
- RpsJ, Ribosomal protein S10 (COG0051): BCI_RS01615 (WP_011520508.1, 103 aa)
- RpsK, Ribosomal protein S11 (COG0100): BCI_RS01735 (WP_011520532.1, 129 aa)
- RpsL, Ribosomal protein S12 (COG0048): BCI_RS02440 (WP_011520660.1, 124 aa)
- RpsM, Ribosomal protein S13 (COG0099): BCI_RS01730 (WP_011520531.1, 118 aa)
- RpsN, Ribosomal protein S14 (COG0199): BCI_RS01685 (WP_011520522.1, 101 aa)
- RpsO, Ribosomal protein S15P/S13E (COG0184): BCI_RS03110 (WP_041574970.1, 89 aa)
- RpsP, Ribosomal protein S16 (COG0228): BCI_RS00980 (WP_011520388.1, 88 aa)
- RpsQ, Ribosomal protein S17 (COG0186): BCI_RS01665 (WP_041574938.1, 84 aa)
- RpsR, Ribosomal protein S18 (COG0238): BCI_RS02835 (WP_011520733.1, 75 aa)
- RpsS, Ribosomal protein S19 (COG0185): BCI_RS01640 (WP_011520513.1, 92 aa)
- RpsT, Ribosomal protein S20 (COG0268): BCI_RS02750 (WP_011520716.1, 87 aa)
- RpsU, Ribosomal protein S21 (COG0828): BCI_RS03060 (WP_011520776.1, 71 aa)
